Ribosome 30S subunit in Rossellomorea marisflavi 151-25

Genome GCF_009806575.1 (Bacilli); 21 of 21 orthologous groups present.

- RpsA, Ribosomal protein S1 (COG0539): D5E69_RS13585 (WP_048014129.1, 377 aa), D5E69_RS23120 (WP_159130490.1, 298 aa)
- RpsB, Ribosomal protein S2 (COG0052): D5E69_RS10270 (WP_048004028.1, 235 aa)
- RpsC, Ribosomal protein S3 (COG0092): D5E69_RS00765 (WP_048007614.1, 218 aa)
- RpsD, Ribosomal protein S4 or related protein (COG0522): D5E69_RS16500 (WP_048007445.1, 200 aa)
- RpsE, Ribosomal protein S5 (COG0098): D5E69_RS00820 (WP_048007622.1, 166 aa)
- RpsF, Ribosomal protein S6 (COG0360): D5E69_RS22490 (WP_048004586.1, 95 aa)
- RpsG, Ribosomal protein S7 (COG0049): D5E69_RS00715 (WP_048007605.1, 156 aa)
- RpsH, Ribosomal protein S8 (COG0096): D5E69_RS00805 (WP_048007619.1, 132 aa)
- RpsI, Ribosomal protein S9 (COG0103): D5E69_RS00910 (WP_048007637.1, 130 aa)
- RpsJ, Ribosomal protein S10 (COG0051): D5E69_RS00730 (WP_034676072.1, 102 aa)
- RpsK, Ribosomal protein S11 (COG0100): D5E69_RS00870 (WP_048007630.1, 129 aa)
- RpsL, Ribosomal protein S12 (COG0048): D5E69_RS00710 (WP_048007604.1, 139 aa)
- RpsM, Ribosomal protein S13 (COG0099): D5E69_RS00865 (WP_048007629.1, 121 aa)
- RpsN, Ribosomal protein S14 (COG0199): D5E69_RS00800 (WP_010191505.1, 61 aa), D5E69_RS19115 (WP_048006649.1, 89 aa)
- RpsO, Ribosomal protein S15P/S13E (COG0184): D5E69_RS10365 (WP_048004009.1, 89 aa)
- RpsP, Ribosomal protein S16 (COG0228): D5E69_RS10010 (WP_048004076.1, 90 aa)
- RpsQ, Ribosomal protein S17 (COG0186): D5E69_RS00780 (WP_032085279.1, 87 aa)
- RpsR, Ribosomal protein S18 (COG0238): D5E69_RS22480 (WP_048004588.1, 78 aa)
- RpsS, Ribosomal protein S19 (COG0185): D5E69_RS00755 (WP_048007612.1, 92 aa)
- RpsT, Ribosomal protein S20 (COG0268): D5E69_RS15220 (WP_048006153.1, 83 aa)
- RpsU, Ribosomal protein S21 (COG0828): D5E69_RS15140 (WP_032087602.1, 57 aa)
